Organism: Micromonas commoda
Source: MapMan bin assignment (PLAZA 5.0)

Genes assigned to this bin (1):
- MCO05G158

MapMan bin: RNA processing > RNA modification > adenosine deamination > TAD2-TAD3 tRNA adenosine deaminase complex > component TAD2
Identifier: 16.5.1.2.1
Parent bin: RNA processing > RNA modification > adenosine deamination > TAD2-TAD3 tRNA adenosine deaminase complex
